Organism: Mus musculus (translated from human by orthology)
Evidence: text mining, prediction, high-throughput screens or automatic expansion of pathway diagrams; not curated as such by hand

Text-mined or predicted regulation:
- Transcription factors without a cited paper, each regulates transcription of [this gene product]: Cebpa, Ctcf, E2f4, Egr1, Esr1, Gata2, Gata3, Hnf4a, Prdm14, Stat1, Tfap2c [PAZAR, DoRothEA confidence D]; Ep300 [ENCODE-distal]; Foxa1 [HOCOMOCO, PAZAR, DoRothEA confidence C]; Sox9 [ReMap, DoRothEA confidence D]

Target: Lypd6
Identifier: Q8BPP5
Protein name: Ly6/PLAUR domain-containing protein 6